Organism: Deinococcus cavernae. Proteins placed by automatic annotation (unreviewed entries).

Sub-pathway: protoheme from protoporphyrin-IX
Step 1 of 1: protoporphyrin ferrochelatase (EC 4.98.1.1); coproporphyrin ferrochelatase (EC 4.99.1.9). Genes: hemH (D3875_04980, A0A418V4L1)
  heme b + 2 H(+) = protoporphyrin IX + Fe(2+) [RHEA:22584]
  Fe-coproporphyrin III + 2 H(+) = coproporphyrin III + Fe(2+) [RHEA:49572]

Not placed at a step:
Member: coproporphyrinogen III oxidase (coproporphyrin-forming) (EC 1.3.3.15). Genes: hemG (D3875_04985, A0A418VBK0)
  coproporphyrinogen III + 3 O2 = coproporphyrin III + 3 H2O2 [RHEA:43436]

Pathway: protoheme biosynthesis (porphyrin-containing compound metabolism) in Deinococcus cavernae.
